Organism: Streptomyces antioxidans. Proteins placed by automatic annotation (unreviewed entries).

Sub-pathway: D-glyceraldehyde 3-phosphate and glycerone phosphate from D-glucose
Step 2 of 4: glucose-6-phosphate isomerase (EC 5.3.1.9). Genes: pgi (VT50_0225325, A0A1V4D004), VT50_0205640 (A0A1V4DBE7)
  alpha-D-glucose 6-phosphate = beta-D-fructose 6-phosphate [RHEA:11816]
Step 3 of 4: diphosphate--fructose-6-phosphate 1-phosphotransferase (EC 2.7.1.90). Genes: pfp (VT50_0217090, A0A1V4D4B6), pfp (VT50_0216935, A0A1V4D4U1)
  beta-D-fructose 6-phosphate + diphosphate = beta-D-fructose 1,6-bisphosphate + phosphate + H(+) [RHEA:13613]
Step 3 of 4: 6-phosphofructokinase (EC 2.7.1.11). Genes: pfkA (VT50_0232945, A0A1V4CVD7), pfkA (VT50_0226880, A0A1V4CZL1)
  beta-D-fructose 6-phosphate + ATP = beta-D-fructose 1,6-bisphosphate + ADP + H(+) [RHEA:16109]
Step 4 of 4: fructose-bisphosphate aldolase (EC 4.1.2.13). Genes: VT50_0207025 (A0A1V4DAH5)
  beta-D-fructose 1,6-bisphosphate = D-glyceraldehyde 3-phosphate + dihydroxyacetone phosphate [RHEA:14729]

Sub-pathway: D-glyceraldehyde 3-phosphate from glycerone phosphate
Step 1 of 1: triose-phosphate isomerase (EC 5.3.1.1). Genes: tpiA (VT50_0225305, A0A1V4CZY9)
  D-glyceraldehyde 3-phosphate = dihydroxyacetone phosphate [RHEA:18585]

Sub-pathway: pyruvate from D-glyceraldehyde 3-phosphate
Step 2 of 5: phosphoglycerate kinase (EC 2.7.2.3). Genes: pgk (VT50_0225300, A0A1V4CZQ0)
  (2R)-3-phosphoglycerate + ATP = (2R)-3-phospho-glyceroyl phosphate + ADP [RHEA:14801]
Step 3 of 5: phosphoglycerate mutase (2,3-diphosphoglycerate-dependent) (EC 5.4.2.11); phosphoglycerate mutase (2,3-diphosphoglycerate-independent) (EC 5.4.2.12). Genes: gpmA (VT50_0200535, A0A1V4DCZ6)
  (2R)-2-phosphoglycerate = (2R)-3-phosphoglycerate [RHEA:15901]
Step 4 of 5: phosphopyruvate hydratase (EC 4.2.1.11). Genes: eno (VT50_0224930, A0A1V4D0E0), eno (VT50_0224120, A0A1V4D0K7), eno (VT50_0221895, A0A1V4D234)
  (2R)-2-phosphoglycerate = phosphoenolpyruvate + H2O [RHEA:10164]
Step 5 of 5: pyruvate kinase (EC 2.7.1.40). Genes: VT50_0226865 (A0A1V4CZ41), VT50_0225055 (A0A1V4D0F1)
  pyruvate + ATP = phosphoenolpyruvate + ADP + H(+) [RHEA:18157]

Pathway: glycolysis (carbohydrate degradation) in Streptomyces antioxidans.
